Clusters of the STRING functional association network
Organism: Acinetobacter bouvetii

Mixed, incl. Pilin-like, and Peptidoglycan turnover: surA; EXE25_09870; EXE25_09875; EXE25_09885; EXE25_09890; EXE25_09930; EXE25_09935; EXE25_09940; gspI; EXE25_09950; EXE25_09955; ung; EXE25_09970; tadA; EXE25_09980; EXE25_10000; EXE25_13690
Mixed, incl. Pilin-like, and TatD related DNase: EXE25_09930; EXE25_09935; EXE25_09940; gspI; EXE25_09950; EXE25_09955; ung; EXE25_09970; tadA; EXE25_09980
Pilin-like: EXE25_09935; EXE25_09940; gspI; EXE25_09950; EXE25_09955
Translocation, and SRP54-type protein, GTPase domain: grxC; secB; secY; secG; ftsY; secF; secD; yajC; secA; ffh; secE
Mixed, incl. Peptidoglycan turnover, and Peptide binding: surA; EXE25_09870; EXE25_09875; EXE25_09885; EXE25_09890; EXE25_13690
Protein targeting to ER, and Protein-transporting ATPase activity: secY; secG; ftsY; secA; ffh; secE
Mixed, incl. Localization within membrane, and Collagen binding: lolD; EXE25_13185; EXE25_13180; EXE25_09425; bamB; tusA; EXE25_01265; lnt; GCA_001485025_01434; GCA_001485025_01435; EXE25_04450; GCA_001485025_02251; GCA_001485025_02252; GCA_001485025_02284; bamD; GCA_001485025_02615; GCA_001485025_02616; GCA_001485025_02617; lolA; EXE25_11565; bamE; bamA
Protein insertion into membrane, and Collagen binding: EXE25_09425; bamB; GCA_001485025_01434; GCA_001485025_01435; EXE25_04450; GCA_001485025_02251; GCA_001485025_02252; GCA_001485025_02284; bamD; GCA_001485025_02615; GCA_001485025_02616; GCA_001485025_02617; EXE25_11565; bamE; bamA
Collagen binding, and SmpA / OmlA family: GCA_001485025_01434; GCA_001485025_01435; GCA_001485025_02251; GCA_001485025_02252; EXE25_11565
Protein insertion into membrane: EXE25_09425; bamB; EXE25_04450; GCA_001485025_02284; bamD; bamE; bamA
Mixed, incl. Lipoprotein transport, and PilZ domain: lolD; EXE25_13185; EXE25_13180; tusA; EXE25_01265; lnt; lolA
Mostly uncharacterized, incl. Large cysteine-rich periplasmic protein OmcB-like, DUF11 domain, and PQQ-like domain: EXE25_15285; def; EXE25_03615; EXE25_03620; EXE25_03625; EXE25_03985; GCA_001485025_00449; EXE25_04175; EXE25_04180; EXE25_16010; EXE25_08935; EXE25_08940; EXE25_08945; EXE25_12705; EXE25_15740; EXE25_15745; EXE25_15755; EXE25_04275; EXE25_06530; EXE25_06535; EXE25_06540; EXE25_06545; EXE25_06550; EXE25_07315; EXE25_07325; blaOXA
Mixed, incl. Large cysteine-rich periplasmic protein OmcB-like, DUF11 domain, and PQQ-like domain: EXE25_15285; def; EXE25_03615; EXE25_03620; EXE25_03625; EXE25_03985; GCA_001485025_00449; EXE25_04175; EXE25_04180; EXE25_12705; EXE25_04275; EXE25_06530; EXE25_06535; EXE25_06540; EXE25_06545; EXE25_06550; EXE25_07315; EXE25_07325; blaOXA
Mixed, incl. Large cysteine-rich periplasmic protein OmcB-like, DUF11 domain, and PQQ-like domain: EXE25_15285; def; EXE25_03615; EXE25_03620; EXE25_03625; GCA_001485025_00449; EXE25_12705; EXE25_04275; EXE25_06530; EXE25_06535; EXE25_06540; EXE25_06545; EXE25_06550
Large cysteine-rich periplasmic protein OmcB-like, DUF11 domain, and OmpA-like domain: EXE25_06530; EXE25_06535; EXE25_06540; EXE25_06545; EXE25_06550
Mixed, incl. MerR-type HTH domain, and Protein-tyrosine phosphatase-like: EXE25_16010; EXE25_08935; EXE25_08940; EXE25_08945; EXE25_15740; EXE25_15745; EXE25_15755
Mixed, incl. Metallopeptidase, catalytic domain superfamily, and HTH-type transcriptional regulator YidZ, PBP2 domain: EXE25_01740; EXE25_01745; EXE25_01750; EXE25_11220; EXE25_11225; GCA_001485025_02269
Nucleotide cyclase, and Phosphorelay signal transduction system: EXE25_12045; EXE25_15190; EXE25_15405; EXE25_03500; EXE25_03670; EXE25_03860; EXE25_03865; EXE25_03870; EXE25_03875; EXE25_03880; EXE25_03885; EXE25_03890; EXE25_03895; EXE25_03900; EXE25_08905; EXE25_08910; EXE25_09315; EXE25_00475; cpdA; EXE25_17425; EXE25_09925; EXE25_14530; crp; EXE25_14345; GCA_001485025_01858; EXE25_05840; EXE25_04435; EXE25_04630; EXE25_04860; EXE25_04870; EXE25_04895; GCA_001485025_02243; EXE25_10650; EXE25_08620; EXE25_08575; EXE25_13840; EXE25_07775; EXE25_06105; EXE25_06110; EXE25_06255
Mixed, incl. Nucleotide cyclase, and Crp-type HTH domain: EXE25_12045; EXE25_15190; EXE25_03670; EXE25_03860; EXE25_03865; EXE25_03870; EXE25_03875; EXE25_03880; EXE25_03885; EXE25_03890; EXE25_03895; EXE25_03900; EXE25_08905; EXE25_08910; EXE25_09315; EXE25_00475; cpdA; EXE25_17425; EXE25_09925; EXE25_14530; crp; EXE25_05840; EXE25_04435; EXE25_04630; EXE25_04870; EXE25_04895; GCA_001485025_02243; EXE25_10650; EXE25_08620; EXE25_08575; EXE25_13840; EXE25_07775; EXE25_06255
Diguanylate cyclase, and Taxis: EXE25_12045; EXE25_15190; EXE25_03670; EXE25_03860; EXE25_03865; EXE25_03870; EXE25_03875; EXE25_03880; EXE25_03885; EXE25_03890; EXE25_03895; EXE25_03900; EXE25_08905; EXE25_08910; EXE25_09315; EXE25_00475; EXE25_17425; EXE25_09925; EXE25_14530; EXE25_05840; EXE25_04435; EXE25_04630; EXE25_04870; EXE25_04895; GCA_001485025_02243; EXE25_10650; EXE25_08575; EXE25_13840
Diguanylate cyclase, and PilZ domain: EXE25_12045; EXE25_15190; EXE25_08910; EXE25_09315; EXE25_00475; EXE25_17425; EXE25_09925; EXE25_05840; EXE25_04435; EXE25_04870; EXE25_04895; GCA_001485025_02243; EXE25_10650; EXE25_08575; EXE25_13840
GGDEF domain, and HPT domain superfamily: EXE25_12045; EXE25_15190; EXE25_09315; EXE25_00475; EXE25_17425; EXE25_05840; EXE25_04870; EXE25_04895; EXE25_10650; EXE25_13840
PAC motif, and PAS domain: EXE25_12045; EXE25_09315; EXE25_17425; EXE25_04870; EXE25_13840
Taxis, and Signal transduction response regulator, receiver domain: EXE25_03865; EXE25_03870; EXE25_03875; EXE25_03880; EXE25_03885
Crp-type HTH domain, and Phosphorus-oxygen lyase activity: cpdA; crp; EXE25_08620; EXE25_07775; EXE25_06255
S1 domain, and RNA helicase activity: rne; pnp; rnr; EXE25_02055; EXE25_09990; EXE25_16490; hrpA; rhlB; rph; EXE25_05240; EXE25_17365
Helix_turn_helix, Lux Regulon, and Protein dimerization activity: EXE25_03500; EXE25_14345; GCA_001485025_01858; EXE25_06105; EXE25_06110
Two-component regulatory system, and Signal transduction histidine kinase-related protein, C-terminal: EXE25_04145; EXE25_04150; adeR; adeS; EXE25_01420; ompR; EXE25_01430; EXE25_02900; EXE25_02905; EXE25_02910; EXE25_02915; EXE25_10830; phoB; phoR; EXE25_11695; EXE25_11700; EXE25_11705; EXE25_07480; EXE25_07475; ntrC; EXE25_05965; EXE25_14605
Two-component regulatory system, and Signal transduction histidine kinase-related protein, C-terminal: EXE25_04145; EXE25_04150; adeR; adeS; EXE25_10830; phoB; phoR; EXE25_11695; EXE25_11700; EXE25_11705; EXE25_07480; EXE25_07475
RNA phosphodiester bond hydrolysis, exonucleolytic, and Cytosolic ribosome: rnr; EXE25_09990; EXE25_16490; hrpA; rph; EXE25_05240
Two-component regulatory system: EXE25_04145; EXE25_04150; adeR; adeS; EXE25_10830
Bacterial regulatory protein, Fis family, and PAS domain: EXE25_02910; EXE25_02915; ntrC; EXE25_05965; EXE25_14605
Mixed, incl. HAMP domain, and OmpR/PhoB-type DNA-binding domain: EXE25_11000; baeS; EXE25_11010; EXE25_11015; EXE25_11020
Mixed, incl. RutC family, YoaB-like, and Phosphorelay response regulator activity: creB; EXE25_03105; creC; EXE25_03115; EXE25_03120; EXE25_03125
Mixed, incl. Protein serine/threonine phosphatase activity, and Patatin-like phospholipase: EXE25_14180; EXE25_14175; EXE25_14170; EXE25_05420; EXE25_06030
P-type ion transporter activity, and Phosphorelay response regulator activity: EXE25_11775; EXE25_11780; kdpC; kdpB; kdpA
Mixed, incl. Phospholipid transport, and Anti-sigma factor antagonist activity: EXE25_00005; gigA; gigB; EXE25_00020; EXE25_00025; EXE25_00030; EXE25_02030; EXE25_02035; EXE25_02040; mlaE; EXE25_02050; EXE25_16450
Phospholipid transport: EXE25_02030; EXE25_02035; EXE25_02040; mlaE; EXE25_02050
Mixed, incl. Nitrilase activity, and Protein serine/threonine phosphatase activity: gigA; gigB; EXE25_00020; EXE25_00025; EXE25_00030
Mixed, incl. Pilus organization, and Type II/IV secretion system protein: GCA_001485025_00095; EXE25_13195; EXE25_16055; EXE25_12740; gspE; EXE25_00065; gspG; gspF; EXE25_02010; EXE25_02295; EXE25_02300; EXE25_02305; EXE25_02310; EXE25_02315; pilV; EXE25_02325; GCA_001485025_01296; GCA_001485025_01297; EXE25_02430; EXE25_02435; EXE25_02440; EXE25_02475; EXE25_02480; EXE25_02485; EXE25_02490; EXE25_02495; pilB; EXE25_02715; EXE25_02720; EXE25_03000; EXE25_17420; epmB; EXE25_17405; EXE25_17400; EXE25_17395; EXE25_17390; EXE25_17385; EXE25_08825; dprA; EXE25_13805; EXE25_13800; EXE25_07465
